IMP biosynthesis via de novo pathway in Streptomyces aurantiacus JA 4570

Class: Purine metabolism. Proteins placed by automatic annotation (unreviewed entries).

Sub-pathway: IMP from 5-formamido-1-(5-phospho-D-ribosyl)imidazole-4-carboxamide
Step 1 of 1: IMP cyclohydrolase (EC 3.5.4.10); phosphoribosylaminoimidazolecarboxamide formyltransferase (EC 2.1.2.3). Genes: purH (STRAU_4524, S3ZFF5)
  IMP + H2O = 5-formamido-1-(5-phospho-D-ribosyl)imidazole-4-carboxamide [RHEA:18445]
  (6R)-10-formyltetrahydrofolate + 5-amino-1-(5-phospho-beta-D-ribosyl)imidazole-4-carboxamide = 5-formamido-1-(5-phospho-D-ribosyl)imidazole-4-carboxamide + (6S)-5,6,7,8-tetrahydrofolate [RHEA:22192]

Sub-pathway: N(1)-(5-phospho-D-ribosyl)glycinamide from 5-phospho-alpha-D-ribose 1-diphosphate
Step 1 of 2: amidophosphoribosyltransferase (EC 2.4.2.14). Genes: purF (STRAU_5270, S3ZTC7)
  5-phospho-beta-D-ribosylamine + L-glutamate + diphosphate = 5-phospho-alpha-D-ribose 1-diphosphate + L-glutamine + H2O [RHEA:14905]
Step 2 of 2: phosphoribosylamine--glycine ligase (EC 6.3.4.13). Genes: purD (STRAU_5252, S4AJL3)
  5-phospho-beta-D-ribosylamine + glycine + ATP = N(1)-(5-phospho-beta-D-ribosyl)glycinamide + ADP + phosphate + H(+) [RHEA:17453]

Sub-pathway: N(2)-formyl-N(1)-(5-phospho-D-ribosyl)glycinamide from N(1)-(5-phospho-D-ribosyl)glycinamide (10-formyl THF route)
Step 1 of 1: phosphoribosylglycinamide formyltransferase 1 (EC 2.1.2.2). Genes: purN (STRAU_4525, S4ALV1)
  N(1)-(5-phospho-beta-D-ribosyl)glycinamide + (6R)-10-formyltetrahydrofolate = N(2)-formyl-N(1)-(5-phospho-beta-D-ribosyl)glycinamide + (6S)-5,6,7,8-tetrahydrofolate + H(+) [RHEA:15053]

Sub-pathway: 5-amino-1-(5-phospho-D-ribosyl)imidazole from N(2)-formyl-N(1)-(5-phospho-D-ribosyl)glycinamide
Step 1 of 2: phosphoribosylformylglycinamidine synthase (EC 6.3.5.3). Genes: purL (STRAU_5264, S3ZGB3), purS (STRAU_5262, S4AJL9)
  N(2)-formyl-N(1)-(5-phospho-beta-D-ribosyl)glycinamide + L-glutamine + ATP + H2O = 2-formamido-N(1)-(5-O-phospho-beta-D-ribosyl)acetamidine + L-glutamate + ADP + phosphate + H(+) [RHEA:17129]
Step 1 of 2: phosphoribosylformylglycinamidine synthase (EC 6.3.5.3); glutaminase (EC 3.5.1.2). Genes: purQ (STRAU_5263, S3ZEV7)
  N(2)-formyl-N(1)-(5-phospho-beta-D-ribosyl)glycinamide + L-glutamine + ATP + H2O = 2-formamido-N(1)-(5-O-phospho-beta-D-ribosyl)acetamidine + L-glutamate + ADP + phosphate + H(+) [RHEA:17129]
  L-glutamine + H2O = L-glutamate + NH4(+) [RHEA:15889]
Step 2 of 2: phosphoribosylformylglycinamidine cyclo-ligase (EC 6.3.3.1). Genes: purM (STRAU_5271, S3ZDA8)
  2-formamido-N(1)-(5-O-phospho-beta-D-ribosyl)acetamidine + ATP = 5-amino-1-(5-phospho-beta-D-ribosyl)imidazole + ADP + phosphate + H(+) [RHEA:23032]

Sub-pathway: 5-amino-1-(5-phospho-D-ribosyl)imidazole-4-carboxylate from 5-amino-1-(5-phospho-D-ribosyl)imidazole (N5-CAIR route)
Step 1 of 2: 5-(carboxyamino)imidazole ribonucleotide synthase (EC 6.3.4.18). Genes: purK (STRAU_2564, S3ZNJ0)
  5-amino-1-(5-phospho-beta-D-ribosyl)imidazole + hydrogencarbonate + ATP = 5-carboxyamino-1-(5-phospho-D-ribosyl)imidazole + ADP + phosphate + 2 H(+) [RHEA:19317]
Step 2 of 2: 5-(carboxyamino)imidazole ribonucleotide mutase (EC 5.4.99.18). Genes: purE (STRAU_2565, S4A0Y5)
  5-carboxyamino-1-(5-phospho-D-ribosyl)imidazole + H(+) = 5-amino-1-(5-phospho-D-ribosyl)imidazole-4-carboxylate [RHEA:13193]

Sub-pathway: 5-amino-1-(5-phospho-D-ribosyl)imidazole-4-carboxamide from 5-amino-1-(5-phospho-D-ribosyl)imidazole-4-carboxylate
Step 1 of 2: phosphoribosylaminoimidazolesuccinocarboxamide synthase (EC 6.3.2.6). Genes: purC (STRAU_5256, S3ZD97)
  5-amino-1-(5-phospho-D-ribosyl)imidazole-4-carboxylate + L-aspartate + ATP = (2S)-2-[5-amino-1-(5-phospho-beta-D-ribosyl)imidazole-4-carboxamido]succinate + ADP + phosphate + 2 H(+) [RHEA:22628]

Sub-pathway: formate from 10-formyl-5,6,7,8-tetrahydrofolate
Step 1 of 1: formyltetrahydrofolate deformylase (EC 3.5.1.10). Genes: purU (STRAU_3057, S3ZZL7)
  (6R)-10-formyltetrahydrofolate + H2O = (6S)-5,6,7,8-tetrahydrofolate + formate + H(+) [RHEA:19833]
